Pathway: Carotenoid biosynthesis - Bacillus siamensis
KEGG pathway bsia00906
Organism: Bacillus siamensis (Prokaryotes > Bacteria > Bacilli > Bacillus)
Projected from a reference pathway through KEGG orthologs, so not all of it need apply to this organism.
Class: Metabolism > Metabolism of terpenoids and polyketides

## Reactions
* Geranylgeranyl diphosphate => Prephytoene diphosphate. 2 Geranylgeranyl diphosphate <=> Diphosphate + Prephytoene diphosphate (R02065, EC 2.5.1.32). Catalysed by 15-cis-phytoene synthase: CWD84_16260.
* Prephytoene diphosphate => 15-cis-Phytoene. Prephytoene diphosphate <=> Diphosphate + 15-cis-Phytoene (R04218, EC 2.5.1.32). Catalysed by 15-cis-phytoene synthase: CWD84_16260.
* Prephytoene diphosphate => 15-cis-Phytoene. Prephytoene diphosphate <=> all-trans-Phytoene + Diphosphate (R07270, EC 2.5.1.32). Catalysed by 15-cis-phytoene synthase: CWD84_16260.

## Compounds on the reference map, across all species
Geranylgeranyl diphosphate; trans,trans-Farnesyl diphosphate; beta-Carotene; Prephytoene diphosphate; Presqualene diphosphate; all-trans-Phytoene; all-trans-Phytofluene; 15-cis-Phytoene; all-trans-zeta-Carotene; all-trans-Neurosporene; Lycopene; alpha-Carotene; beta-Zeacarotene; gamma-Carotene; Abscisate; Zeaxanthin; Antheraxanthin; Astaxanthin; Canthaxanthin; Capsanthin; Capsorubin; delta-Carotene; Zeinoxanthin; beta-Cryptoxanthin; Echinenone; Lutein; Neoxanthin; Neurosporaxanthin; Torulene; Violaxanthin; Strigol; Phaseic acid; 9'-cis-Neoxanthin; 9-cis-Violaxanthin; Xanthoxin; Xanthoxic acid; Abscisic aldehyde; Abscisic alcohol; 8'-Hydroxyabscisate; 9,9'-dicis-zeta-Carotene; 7,9,7',9'-tetracis-Lycopene; 1'-Hydroxy-gamma-carotene; 1'-Hydroxytorulene; 1'-Hydroxy-gamma-carotene glucoside; 1'-Hydroxy-gamma-carotene glucoside ester; 3,4-Dehydrolycopene; 3,4-Dehydrorhodopin; Anhydrorhodovibrin; Rhodovibrin; Hydroxyspirilloxanthin; Spirilloxanthin; 2-Ketospirilloxanthin; 2,2'-Diketospirilloxanthin; 3,4-Dihydroanhydrorhodovibrin; 3',4'-Dihydrorhodovibrin; 3,4,3',4'-Tetrahydrospirilloxanthin; Chloroxanthin; 3,4-Dihydrospheroidene; Demethylspheroidene; Spheroidene; Hydroxyspheroidene; Spheroidenone; Hydroxyspheroidenone; Chlorobactene; Hydroxychlorobactene; Hydroxychlorobactene glucoside; Hydroxychlorobactene glucoside ester; (2'S)-Deoxymyxol 2'-(2,4-di-O-methyl-alpha-L-fucoside); (3R,2'S)-Myxol 2'-(2,4-di-O-methyl-alpha-L-fucoside); (2'S)-Deoxymyxol 2'-alpha-L-fucoside; (3R,2'S)-Myxol 2'-alpha-L-fucoside; (3S,2'S)-4-Ketomyxol 2'-alpha-L-fucoside; Isorenieratene; 3'-Hydroxyechinenone; 3-Hydroxyechinenone; Phoenicoxanthin; Adonixanthin; Zeaxanthin diglucoside; Abscisic acid glucose ester; Dihydrophaseic acid; alpha-Cryptoxanthin; Thermocryptoxanthin; Thermozeaxanthin; Thermobiszeaxanthin; 4,4'-Diapophytoene; 4,4'-Diaponeurosporene; 4,4'-Diaponeurosporenic acid; Glucosyl-4,4'-diaponeurosporenoate; Staphyloxanthin; Rhodopinal; Rhodopinal glucoside; (2S,2'S)-Oscillol; (2S,2'S)-Oscillol 2,2'-di(alpha-L-fucoside); epsilon-Carotene; R.g.-Keto I; R.g.-Keto III; Thiothece-474; Okenone; Caloxanthin; Nostoxanthin; 7,8-Dihydro-beta-carotene; beta-Isorenieratene; Astaxanthin diester; Strigolactone ABC-rings; 5-Deoxystrigol; 7,9,9'-tricis-Neurosporene; 9,15,9'-tricis-zeta-Carotene; 15,9'-dicis-Phytofluene; 1-Hydroxy-1,2-dihydrolycopene; 4,4'-Diapolycopene; 4,4'-Diapolycopenedial; 4'-Apo-beta,psi-caroten-4'-al; 9-cis-beta-Carotene; 9-cis-10'-Apo-beta-carotenal; Carlactone; 4,4'-Diapolycopene-4,4'-dioate; Dihydroisopentenyldehydrorhodopin; Isopentenyldehydrorhodopin; Dihydrobisanhydrobacterioruberin; 1'-Hydroxy-1',2'-dihydro-beta,psi-caroten-4'-one; Bisanhydrobacterioruberin; Monoanhydrobacterioruberin; Bacterioruberin

## Related pathways
* Terpenoid backbone biosynthesis
